# Vesicle trafficking > endocytic trafficking > Retromer-mediated protein recycling

Organism: Lotus japonicus
Source: MapMan bin assignment (PLAZA 5.0)

Vesicle trafficking > endocytic trafficking > Retromer-mediated protein recycling > Retromer complex (6):
Lj2g0024960, Lj2g0027212, Lj3g0005582, Lj4g0026130, Lj4g0027914, Lj5g0023508

Vesicle trafficking > endocytic trafficking > Retromer-mediated protein recycling > regulatory factor (SNX1) (1):
- Lj5g0026419

Vesicle trafficking > endocytic trafficking > Retromer-mediated protein recycling > regulatory factor (SNX2) (2):
LjContig00357g0027519, LjContig00141g0002850

Vesicle trafficking > endocytic trafficking > Retromer-mediated protein recycling > BLOC-1 regulatory complex (2):
LjContig00141g0012114 Lj3g0015520

Identifier: 22.4.2
Parent bin: Vesicle trafficking > endocytic trafficking
Child terms with annotated genes: Vesicle trafficking > endocytic trafficking > Retromer-mediated protein recycling > Retromer complex (6); Vesicle trafficking > endocytic trafficking > Retromer-mediated protein recycling > regulatory factor (SNX1) (1); Vesicle trafficking > endocytic trafficking > Retromer-mediated protein recycling > regulatory factor (SNX2) (2); Vesicle trafficking > endocytic trafficking > Retromer-mediated protein recycling > BLOC-1 regulatory complex (2)
